Organism: Digitaria exilis
Source: MapMan bin assignment (PLAZA 5.0)

Genes assigned to this bin (2):
- Dexi6A01G0021510
- Dexi6B01G0020520

MapMan bin: Cell wall organisation > cutin and suberin > cutin polyester biosynthesis > cutin synthase (DCR)
Identifier: 21.9.5.3
Parent bin: Cell wall organisation > cutin and suberin > cutin polyester biosynthesis
